IMP biosynthesis via salvage pathway in Actinokineospora alba

Class: Purine metabolism. Proteins placed by automatic annotation (unreviewed entries).

Sub-pathway: IMP from hypoxanthine
Step 1 of 1: hypoxanthine phosphoribosyltransferase (EC 2.4.2.8). Genes: SAMN05192558_109127 (A0A1H0SVW4)
  IMP + diphosphate = hypoxanthine + 5-phospho-alpha-D-ribose 1-diphosphate [RHEA:17973]
  GMP + diphosphate = guanine + 5-phospho-alpha-D-ribose 1-diphosphate [RHEA:25424]
